One subsystem of EMBL GEMs Pseudooceanicola batsensis HTCC2597, a genome-scale metabolic model of Pseudooceanicola batsensis HTCC2597: 11 reactions and 8 genes.
The model file names no subsystems; reactions are grouped by the subsystem or pathway that their identifiers have in BiGG, VMH, KEGG or MetaCyc, so a group may be only a fragment of its pathway.

reaction | equation | compartment | EC | gene rule | PMID
Murein D,D-carboxypeptidase (murein5p3p) (periplasm) | H2O + Two linked disacharide pentapeptide and tripeptide murein units (uncrosslinked, middle of chain) => D-Alanine + Two linked disacharide tetrapeptide and tripeptide murein units (uncrosslinked, middle of chain) | periplasm | 3.4.16.4 | WP_009806300.1 or WP_009807192.1 or WP_084658778.1 | -
Murein polymerizing transglycosylase | 2 Undecaprenyl-diphospho-N-acetylmuramoyl-(N-acetylglucosamine)-L-ala-D-glu-meso-2,6-diaminopimeloyl-D-ala-D-ala [cytosol] => 2 H+ [cytosol] + 2 Undecaprenyl diphosphate [cytosol] + Two linked disacharide pentapeptide murein units (uncrosslinked, middle of chain) [periplasm] | several | - | WP_009807208.1 or WP_040609365.1 or WP_040610002.1 | -
Murein crosslinking transpeptidase 1A:(A2pm->D-ala) (periplasm) | Two linked disacharide pentapeptide murein units (uncrosslinked, middle of chain) => D-Alanine + Two disacharide linked murein units, pentapeptide crosslinked tetrapeptide (A2pm->D-ala) (middle of chain) | periplasm | - | WP_009805684.1 | -
Murein D,D-carboxypeptidase (murein5px4p) (periplasm) | H2O + Two disacharide linked murein units, pentapeptide crosslinked tetrapeptide (A2pm->D-ala) (middle of chain) => D-Alanine + Two disacharide linked murein units, tetrapeptide corsslinked tetrapeptide (A2pm->D-ala) (middle of chain) | periplasm | 3.4.16.4 | WP_009806300.1 or WP_009807192.1 or WP_084658778.1 | -
Murein crosslinking transpeptidase 1B:(A2pm->A2pm) (periplasm) | Two linked disacharide pentapeptide murein units (uncrosslinked, middle of chain) => D-Alanyl-D-alanine + Two disacharide linked murein units, pentapeptide corsslinked tripeptide (A2pm->A2pm) (middle of chain) | periplasm | - | WP_009805684.1 | -
Murein L,D-carboxypeptidase (murein5px3p) (periplasm) | H2O + Two disacharide linked murein units, pentapeptide corsslinked tripeptide (A2pm->A2pm) (middle of chain) => D-Alanyl-D-alanine + Two disacharide linked murein units, tripeptide crosslinked tripeptide (A2pm->A2pm) (middle of chain) | periplasm | 3.4.17.13 | - | -
Murein D,D-carboxypeptidase (murein5p5p) (periplasm) | H2O + Two linked disacharide pentapeptide murein units (uncrosslinked, middle of chain) => D-Alanine + Two linked disacharide pentapeptide and tetrapeptide murein units (uncrosslinked, middle of chain) | periplasm | 3.4.16.4 | WP_009806300.1 or WP_009807192.1 or WP_084658778.1 | -
Murein D,D-carboxypeptidase (murein5p4p) (periplasm) | H2O + Two linked disacharide pentapeptide and tetrapeptide murein units (uncrosslinked, middle of chain) => D-Alanine + Two linked disacharide tetrapeptide murein units (uncrosslinked, middle of chain) | periplasm | 3.4.16.4 | WP_009806300.1 or WP_009807192.1 or WP_084658778.1 | -
Murein polymerizing transglycosylase 2 (three linked units) | Undecaprenyl-diphospho-N-acetylmuramoyl-(N-acetylglucosamine)-L-ala-D-glu-meso-2,6-diaminopimeloyl-D-ala-D-ala [cytosol] + Two linked disacharide pentapeptide murein units (uncrosslinked, middle of chain) [periplasm] => H+ [cytosol] + Undecaprenyl diphosphate [cytosol] + Three linked disacharide pentapeptide murein units (uncrosslinked, middle of chain) [periplasm] | several | - | WP_009806608.1 | -
Murein crosslinking transpeptidase 1A:(A2pm->D-ala) (periplasm) | Three linked disacharide pentapeptide murein units (uncrosslinked, middle of chain) => 2 D-Alanine + Three disacharide linked murein units (pentapeptide crosslinked tetrapeptide (A2pm->D-ala) tetrapeptide corsslinked tetrapeptide (A2pm->D-ala)) (middle of chain) | periplasm | - | WP_009805684.1 | -
Murein D,D-carboxypeptidase (murein5px4px4p) (periplasm) | H2O + Three disacharide linked murein units (pentapeptide crosslinked tetrapeptide (A2pm->D-ala) tetrapeptide corsslinked tetrapeptide (A2pm->D-ala)) (middle of chain) => D-Alanine + Three disacharide linked murein units (tetrapeptide crosslinked tetrapeptide (A2pm->D-ala) & tetrapeptide corsslinked tetrapeptide (A2pm->D-ala)) (middle of chain) | periplasm | 3.4.16.4 | WP_009806300.1 or WP_009807192.1 or WP_084658778.1 | -

Subsystem: Murein Biosynthesis